CDP-diacylglycerol degradation in Gluconacetobacter azotocaptans

Class: Phospholipid metabolism. Proteins placed by automatic annotation (unreviewed entries).

Sub-pathway: phosphatidate from CDP-diacylglycerol
Step 1 of 1: CDP-diacylglycerol diphosphatase (EC 3.6.1.26). Genes: HLH34_07550 (A0A7W4JS08)
  a CDP-1,2-diacyl-sn-glycerol + H2O = a 1,2-diacyl-sn-glycero-3-phosphate + CMP + 2 H(+) [RHEA:15221]
